CDP-diacylglycerol biosynthesis in Tetragenococcus halophilus subsp. halophilus

Class: Phospholipid metabolism. Proteins placed by automatic annotation (unreviewed entries).

Sub-pathway: CDP-diacylglycerol from sn-glycerol 3-phosphate
Step 3 of 3: phosphatidate cytidylyltransferase (EC 2.7.7.41). Genes: cdsA (TEHN7118_1272, A0A2H6CTZ9)
  a 1,2-diacyl-sn-glycero-3-phosphate + CTP + H(+) = a CDP-1,2-diacyl-sn-glycerol + diphosphate [RHEA:16229]
